Benzoxazinoid biosynthesis in Pyrobaculum oguniense (strain DSM 13380 / JCM 10595 / TE7)
Subsystem of Path2Models BMID000000142021, a genome-scale metabolic model of Pyrobaculum oguniense (strain DSM 13380 / JCM 10595 / TE7). It holds 1 reaction and 1 gene.
The model assigns no subsystems; reactions are grouped by the KEGG pathway of their KEGG reaction, so a group may be only a fragment of its pathway. Arrows are two-way because the pipeline did not curate directions.

1. (1S,2R)-1-C-(indol-3-yl)glycerol 3-phosphate D-glyceraldehyde-3-phosphate-lyase (MNXR5141_i), EC 4.1.2.8, 4.2.1.20
   indole + D-glyceraldehyde 3-phosphate <=> (1S,2R)-1-C-(indol-3-yl)glycerol 3-phosphate(2-)  (intracellular)
   Genes: Pogu_0774
   KEGG R02340